IMP biosynthesis via de novo pathway in Atrichornis clamosus

Class: Purine metabolism. Proteins placed by automatic annotation (unreviewed entries).

Sub-pathway: 5-amino-1-(5-phospho-D-ribosyl)imidazole from N(2)-formyl-N(1)-(5-phospho-D-ribosyl)glycinamide
Step 2 of 2: phosphoribosylformylglycinamidine cyclo-ligase (EC 6.3.3.1); phosphoribosylamine--glycine ligase (EC 6.3.4.13); phosphoribosylglycinamide formyltransferase 1 (EC 2.1.2.2). Genes: Gart_1 (ATRCLA_R09597, A0A852PEA8)
  2-formamido-N(1)-(5-O-phospho-beta-D-ribosyl)acetamidine + ATP = 5-amino-1-(5-phospho-beta-D-ribosyl)imidazole + ADP + phosphate + H(+) [RHEA:23032]
  5-phospho-beta-D-ribosylamine + glycine + ATP = N(1)-(5-phospho-beta-D-ribosyl)glycinamide + ADP + phosphate + H(+) [RHEA:17453]
  N(1)-(5-phospho-beta-D-ribosyl)glycinamide + (6R)-10-formyltetrahydrofolate = N(2)-formyl-N(1)-(5-phospho-beta-D-ribosyl)glycinamide + (6S)-5,6,7,8-tetrahydrofolate + H(+) [RHEA:15053]

Sub-pathway: 5-amino-1-(5-phospho-D-ribosyl)imidazole-4-carboxamide from 5-amino-1-(5-phospho-D-ribosyl)imidazole-4-carboxylate
Step 2 of 2: adenylosuccinate lyase (EC 4.3.2.2). Genes: Adsl (ATRCLA_R02612, A0A852PNT6)
  (2S)-2-[5-amino-1-(5-phospho-beta-D-ribosyl)imidazole-4-carboxamido]succinate = 5-amino-1-(5-phospho-beta-D-ribosyl)imidazole-4-carboxamide + fumarate [RHEA:23920]
  N(6)-(1,2-dicarboxyethyl)-AMP = fumarate + AMP [RHEA:16853]

Sub-pathway: IMP from 5-formamido-1-(5-phospho-D-ribosyl)imidazole-4-carboxamide
Step 1 of 1: IMP cyclohydrolase (EC 3.5.4.10); phosphoribosylaminoimidazolecarboxamide formyltransferase (EC 2.1.2.3). Genes: Atic (ATRCLA_R10238, A0A852P4N2)
  IMP + H2O = 5-formamido-1-(5-phospho-D-ribosyl)imidazole-4-carboxamide [RHEA:18445]
  (6R)-10-formyltetrahydrofolate + 5-amino-1-(5-phospho-beta-D-ribosyl)imidazole-4-carboxamide = 5-formamido-1-(5-phospho-D-ribosyl)imidazole-4-carboxamide + (6S)-5,6,7,8-tetrahydrofolate [RHEA:22192]
  10-formyldihydrofolate + 5-amino-1-(5-phospho-beta-D-ribosyl)imidazole-4-carboxamide = 5-formamido-1-(5-phospho-D-ribosyl)imidazole-4-carboxamide + 7,8-dihydrofolate [RHEA:59144]

Sub-pathway: N(1)-(5-phospho-D-ribosyl)glycinamide from 5-phospho-alpha-D-ribose 1-diphosphate
Step 1 of 2: amidophosphoribosyltransferase (EC 2.4.2.14). Genes: Ppat (ATRCLA_R12167, A0A852PEX8)
  5-phospho-beta-D-ribosylamine + L-glutamate + diphosphate = 5-phospho-alpha-D-ribose 1-diphosphate + L-glutamine + H2O [RHEA:14905]

Not placed at a step:
Other members. Genes: Airc (ATRCLA_R10544, A0A852P7H1)
